One subsystem of EMBL GEMs Desulfarculus baarsii DSM 2075, a genome-scale metabolic model of Desulfarculus baarsii DSM 2075: 4 reactions and 4 genes.
The model file names no subsystems; reactions are grouped by the subsystem or pathway that their identifiers have in BiGG, VMH, KEGG or MetaCyc, so a group may be only a fragment of its pathway.

reaction | equation | compartment | EC | gene rule | PMID
Adenylate kinase (Inorganic triphosphate) | AMP + Inorganic triphosphate <-> ADP + Diphosphate | cytosol | 2.7.4.3 | WP_013259708.1 | -
CMP deaminase | CMP + H+ + H2O -> Ammonium + UMP | cytosol | 3.5.4.12 | WP_013259185.1 | -
CTP synthase  NH3 | ATP + Ammonium + UTP -> ADP + CTP + 2 H+ + Phosphate | cytosol | 6.3.4.2 | WP_013258296.1 | -
5-Methylcytosine aminohydrolase | H+ + H2O + 5-Methylcytosine <-> Ammonium + Thymine | cytosol | 3.5.4.1 | WP_050762411.1 | -

Subsystem: Nucleotide Metabolism